Coenzyme A biosynthesis in Mycoplana azooxidifex

Class: Cofactor biosynthesis. Proteins placed by automatic annotation (unreviewed entries).

Sub-pathway: CoA from (R)-pantothenate
Step 1 of 5: pantothenate kinase (EC 2.7.1.33). Genes: coaA (GGQ64_002386, A0A7W6D9J2)
  (R)-pantothenate + ATP = (R)-4'-phosphopantothenate + ADP + H(+) [RHEA:16373]
Step 3 of 5: phosphopantothenoylcysteine decarboxylase (EC 4.1.1.36); phosphopantothenate--cysteine ligase (CTP) (EC 6.3.2.5). Genes: coaBC (GGQ64_001523, A0A7W6DCB7)
  N-[(R)-4-phosphopantothenoyl]-L-cysteine + H(+) = (R)-4'-phosphopantetheine + CO2 [RHEA:16793]
  (R)-4'-phosphopantothenate + L-cysteine + CTP = N-[(R)-4-phosphopantothenoyl]-L-cysteine + CMP + diphosphate + H(+) [RHEA:19397]
Step 4 of 5: pantetheine-phosphate adenylyltransferase (EC 2.7.7.3). Genes: coaD (GGQ64_005271, A0A7W6DJ55)
  (R)-4'-phosphopantetheine + ATP + H(+) = 3'-dephospho-CoA + diphosphate [RHEA:19801]
Step 5 of 5: dephospho-CoA kinase (EC 2.7.1.24). Genes: coaE (GGQ64_002341, A0A7W6D9H5)
  3'-dephospho-CoA + ATP = ADP + CoA + H(+) [RHEA:18245]
